3',5'-cyclic AMP degradation in Fregetta grallaria

Class: Purine metabolism. Proteins placed by automatic annotation (unreviewed entries).

Sub-pathway: AMP from 3',5'-cyclic AMP
Step 1 of 1: 3',5'-cyclic-AMP phosphodiesterase (EC 3.1.4.53). Genes: Pde4b (FREGRA_R09714, A0A7L3Z982)
  3',5'-cyclic AMP + H2O = AMP + H(+) [RHEA:25277]
